Adenosylcobalamin biosynthesis in Nocardioides jishulii

Class: Cofactor biosynthesis. Proteins placed by automatic annotation (unreviewed entries).

Sub-pathway: adenosylcobalamin from cob(II)yrinate a,c-diamide
Step 2 of 7: corrinoid adenosyltransferase (EC 2.5.1.17). Genes: FC770_14390 (A0A4U2YIN8)
  2 cob(II)alamin + reduced [electron-transfer flavoprotein] + 2 ATP = 2 adenosylcob(III)alamin + 2 triphosphate + oxidized [electron-transfer flavoprotein] + 3 H(+) [RHEA:28671]
  2 cob(II)yrinate a,c diamide + reduced [electron-transfer flavoprotein] + 2 ATP = 2 adenosylcob(III)yrinate a,c-diamide + 2 triphosphate + oxidized [electron-transfer flavoprotein] + 3 H(+) [RHEA:11528]
Step 5 of 7: adenosylcobinamide-phosphate guanylyltransferase (EC 2.7.7.62); adenosylcobinamide kinase (EC 2.7.1.156). Genes: FC770_09280 (A0A4V5TK84)
  adenosylcob(III)inamide phosphate + GTP + H(+) = adenosylcob(III)inamide-GDP + diphosphate [RHEA:22712]
  adenosylcob(III)inamide + ATP = adenosylcob(III)inamide phosphate + ADP + H(+) [RHEA:15769]
  adenosylcob(III)inamide + GTP = adenosylcob(III)inamide phosphate + GDP + H(+) [RHEA:15765]
Step 7 of 7: adenosylcobinamide-GDP ribazoletransferase (EC 2.7.8.26). Genes: cobS (FC770_09275, A0A4U2YP57)
  alpha-ribazole + adenosylcob(III)inamide-GDP = adenosylcob(III)alamin + GMP + H(+) [RHEA:16049]
  alpha-ribazole 5'-phosphate + adenosylcob(III)inamide-GDP = adenosylcob(III)alamin 5'-phosphate + GMP + H(+) [RHEA:23560]
